IMP biosynthesis via de novo pathway in Zizania palustris

Class: Purine metabolism. Proteins placed by automatic annotation (unreviewed entries).

Sub-pathway: 5-amino-1-(5-phospho-D-ribosyl)imidazole-4-carboxylate from 5-amino-1-(5-phospho-D-ribosyl)imidazole (carboxylase route)
Step 1 of 1: phosphoribosylaminoimidazole carboxylase (EC 4.1.1.21). Genes: GUJ93_ZPchr0008g12948 (A0A8J5R5K1)
  5-amino-1-(5-phospho-D-ribosyl)imidazole-4-carboxylate + H(+) = 5-amino-1-(5-phospho-beta-D-ribosyl)imidazole + CO2 [RHEA:10792]

Sub-pathway: 5-amino-1-(5-phospho-D-ribosyl)imidazole-4-carboxamide from 5-amino-1-(5-phospho-D-ribosyl)imidazole-4-carboxylate
Step 1 of 2: phosphoribosylaminoimidazolesuccinocarboxamide synthase (EC 6.3.2.6). Genes: GUJ93_ZPchr0002g23537 (A0A8J5RMU3), GUJ93_ZPchr0002g26538 (A0A8J5RZC1), GUJ93_ZPchr0002g24926 (A0A8J5VEQ1)
  5-amino-1-(5-phospho-D-ribosyl)imidazole-4-carboxylate + L-aspartate + ATP = (2S)-2-[5-amino-1-(5-phospho-beta-D-ribosyl)imidazole-4-carboxamido]succinate + ADP + phosphate + 2 H(+) [RHEA:22628]

Sub-pathway: N(1)-(5-phospho-D-ribosyl)glycinamide from 5-phospho-alpha-D-ribose 1-diphosphate
Step 1 of 2: amidophosphoribosyltransferase (EC 2.4.2.14). Genes: GUJ93_ZPchr0007g6366 (A0A8J5SR81), GUJ93_ZPchr0005g15211 (A0A8J5VRC8)
  5-phospho-beta-D-ribosylamine + L-glutamate + diphosphate = 5-phospho-alpha-D-ribose 1-diphosphate + L-glutamine + H2O [RHEA:14905]

Sub-pathway: N(2)-formyl-N(1)-(5-phospho-D-ribosyl)glycinamide from N(1)-(5-phospho-D-ribosyl)glycinamide (10-formyl THF route)
Step 1 of 1: phosphoribosylglycinamide formyltransferase 1 (EC 2.1.2.2). Genes: GUJ93_ZPchr0008g11812 (A0A8J5RKN9)
  N(1)-(5-phospho-beta-D-ribosyl)glycinamide + (6R)-10-formyltetrahydrofolate = N(2)-formyl-N(1)-(5-phospho-beta-D-ribosyl)glycinamide + (6S)-5,6,7,8-tetrahydrofolate + H(+) [RHEA:15053]

Not placed at a step:
Other members. Genes: GUJ93_ZPchr0009g185 (A0A8J5RIR0), GUJ93_ZPchr0009g1280 (A0A8J5VM98)
